# Cyanoamino acid metabolism - Enterococcus rotai
KEGG pathway erx00460
Organism: Enterococcus rotai (Prokaryotes > Bacteria > Bacilli > Enterococcus)
Genes are placed on KEGG's reference pathway by orthology. The organism may not use every step.
Only part of this genome's gene assignments is listed here.
Class: Metabolism > Metabolism of other amino acids

[Reactions]
- Glycine <=> L-Serine. 5,10-Methylenetetrahydrofolate + Glycine + H2O <=> Tetrahydrofolate + L-Serine (R00945, EC 2.1.2.1). Catalysed by glycine hydroxymethyltransferase: glyA (ATZ35_15360).
